Protein biosynthesis > organelle machinery > plastidial ribosome biogenesis > plastidial ribosome-associated proteins > ribosome biogenesis GTPase (RgbA)
Oryza sativa Japonica Group, MapMan bin assignment (MapMan store resource 541)

Identifier: 17.6.2.4.6
Parent bin: Protein biosynthesis > organelle machinery > plastidial ribosome biogenesis > plastidial ribosome-associated proteins

Genes assigned to this bin (1):
- LOC4338877 (DAR GTPase 3, chloroplastic)
